Organism: Oncorhynchus mykiss. Proteins placed by automatic annotation (unreviewed entries).

Sub-pathway: (R)-noradrenaline from dopamine
Step 1 of 1: dopamine beta-monooxygenase (EC 1.14.17.1). Genes: dbh (A0A8C7QJ22)
  dopamine + 2 L-ascorbate + O2 = (R)-noradrenaline + 2 monodehydro-L-ascorbate radical + H2O [RHEA:19117]

Pathway: (R)-noradrenaline biosynthesis (catecholamine biosynthesis) in Oncorhynchus mykiss.
